Biotin metabolism - Pandoraea pulmonicola
KEGG pathway ppul00780
Organism: Pandoraea pulmonicola (Prokaryotes > Bacteria > Betaproteobacteria > Pandoraea)
The steps and any description are KEGG's general ones. This genome's genes are matched to them by orthology.
Class: Metabolism > Metabolism of cofactors and vitamins

Biotin biosynthesis, pimeloyl-ACP/CoA => biotin (module M00123, complete in this genome):
1) Pimeloyl-[acyl-carrier protein] => 8-Amino-7-oxononanoate. Pimeloyl-[acyl-carrier protein] + L-Alanine <=> 8-Amino-7-oxononanoate + Acyl-carrier protein + CO2 (R10124, EC 2.3.1.47). Catalysed by 8-amino-7-oxononanoate synthase: RO07_10475.
2) New starting compound: Pimeloyl-CoA => 8-Amino-7-oxononanoate. Pimeloyl-CoA + L-Alanine <=> 8-Amino-7-oxononanoate + CoA + CO2 (R03210, EC 2.3.1.47). Catalysed by 8-amino-7-oxononanoate synthase: RO07_10475.
3) 8-Amino-7-oxononanoate => 7,8-Diaminononanoate. S-Adenosyl-L-methionine + 8-Amino-7-oxononanoate <=> S-Adenosyl-4-methylthio-2-oxobutanoate + 7,8-Diaminononanoate (R03231, EC 2.6.1.62). Catalysed by adenosylmethionine---8-amino-7-oxononanoate aminotransferase: RO07_10480.
4) 7,8-Diaminononanoate => Dethiobiotin. ATP + 7,8-Diaminononanoate + CO2 <=> ADP + Orthophosphate + Dethiobiotin (R03182, EC 6.3.3.3). Catalysed by dethiobiotin synthetase: RO07_10470.
5) Dethiobiotin => Biotin. Dethiobiotin + Sulfur donor + 2 S-Adenosyl-L-methionine + 2 e- + 2 H+ <=> Biotin + 2 L-Methionine + 2 5'-Deoxyadenosine (R01078, EC 2.8.1.6). Catalysed by biotin synthase: RO07_10465.

Pimeloyl-ACP biosynthesis, BioC-BioH pathway, malonyl-ACP => pimeloyl-ACP (module M00572, partly present):
1) Malonyl-[acyl-carrier protein] => Malonyl-[acp] methyl ester. S-Adenosyl-L-methionine + Malonyl-[acyl-carrier protein] <=> S-Adenosyl-L-homocysteine + Malonyl-[acp] methyl ester (R09543, EC 2.1.1.197). Catalysed by malonyl-CoA O-methyltransferase: RO07_10955.
2) Malonyl-[acp] methyl ester => 3-Ketoglutaryl-[acp] methyl ester. Malonyl-[acp] methyl ester + Malonyl-[acyl-carrier protein] <=> 3-Ketoglutaryl-[acp] methyl ester + CO2 + Acyl-carrier protein (R10115, EC 2.3.1.179). Catalysed by 3-oxoacyl-[acyl-carrier-protein] synthase II: RO07_04175.
3) 3-Ketoglutaryl-[acp] methyl ester => 3-Hydroxyglutaryl-[acp] methyl ester. 3-Ketoglutaryl-[acp] methyl ester + NADPH + H+ <=> 3-Hydroxyglutaryl-[acp] methyl ester + NADP+ (R10116, EC 1.1.1.100). Catalysed by 3-oxoacyl-[acyl-carrier protein] reductase: fabG (RO07_04185), RO07_03195, RO07_19195, RO07_02600, fabG (RO07_15420), RO07_22415, RO07_24335, RO07_11710.
4) 3-Hydroxyglutaryl-[acp] methyl ester => Enoylglutaryl-[acp] methyl ester. 3-Hydroxyglutaryl-[acp] methyl ester <=> Enoylglutaryl-[acp] methyl ester + H2O (R10117, EC 4.2.1.59). Catalysed by 3-hydroxyacyl-[acyl-carrier-protein] dehydratase: RO07_19865.
5) Enoylglutaryl-[acp] methyl ester => Glutaryl-[acp] methyl ester. Reaction R10118. No gene is listed for this step.
6) Glutaryl-[acp] methyl ester => 3-Ketopimeloyl-[acp] methyl ester. Glutaryl-[acp] methyl ester + Malonyl-[acyl-carrier protein] <=> 3-Ketopimeloyl-[acp] methyl ester + CO2 + Acyl-carrier protein (R10119, EC 2.3.1.179). Catalysed by 3-oxoacyl-[acyl-carrier-protein] synthase II: RO07_04175.
7) 3-Ketopimeloyl-[acp] methyl ester => 3-Hydroxypimeloyl-[acp] methyl ester. 3-Ketopimeloyl-[acp] methyl ester + NADPH + H+ <=> 3-Hydroxypimeloyl-[acp] methyl ester + NADP+ (R10120, EC 1.1.1.100). Catalysed by 3-oxoacyl-[acyl-carrier protein] reductase: fabG, RO07_03195, RO07_19195, RO07_02600, RO07_22415, RO07_24335, RO07_11710.
8) 3-Hydroxypimeloyl-[acp] methyl ester => Enoylpimeloyl-[acp] methyl ester. 3-Hydroxypimeloyl-[acp] methyl ester <=> Enoylpimeloyl-[acp] methyl ester + H2O (R10121, EC 4.2.1.59). Catalysed by 3-hydroxyacyl-[acyl-carrier-protein] dehydratase: RO07_19865.
9) Enoylpimeloyl-[acp] methyl ester => Pimeloyl-[acyl-carrier protein] methyl ester. Reaction R10122. No gene is listed for this step.
10) Pimeloyl-[acyl-carrier protein] methyl ester => Pimeloyl-[acyl-carrier protein]. Reaction R09725. No gene is listed for this step.

Further reactions:
  8-Amino-7-(carboxyamino)nonanoate => Dethiobiotin. 8-Amino-7-(carboxyamino)nonanoate + ATP <=> Dethiobiotin + ADP + Orthophosphate (R12934, EC 6.3.3.3). Catalysed by dethiobiotin synthetase: RO07_10470.
  Biotin => Biotinyl-5'-AMP. ATP + Biotin <=> Diphosphate + Biotinyl-5'-AMP (R01074, EC 6.3.4.15). Catalysed by BirA family transcriptional regulator, biotin operon repressor / biotin---[acetyl-CoA-carboxylase] ligase: RO07_10705.
  Biotinyl-5'-AMP => Holo-[carboxylase]. Biotinyl-5'-AMP + Apo-[carboxylase] <=> AMP + Holo-[carboxylase] (R05145, EC 6.3.4.15). Catalysed by BirA family transcriptional regulator, biotin operon repressor / biotin---[acetyl-CoA-carboxylase] ligase: RO07_10705.

Modules complete in this genome:
  Biotin biosynthesis, pimeloyl-ACP/CoA => biotin (M00123)
